Amino sugar and nucleotide sugar metabolism - Lactiplantibacillus argentoratensis
KEGG pathway larg00520
Organism: Lactiplantibacillus argentoratensis (Prokaryotes > Bacteria > Bacilli > Lactiplantibacillus)
Derived from the reference map by orthology, which does not show that the pathway is active here.
Class: Metabolism > Glycan biosynthesis and metabolism

## UDP-MurNAc biosynthesis, Fru-6P => UDP-MurNAc (module M00995, complete in this genome)
Step 1: D-Fructose 6-phosphate => D-Glucosamine 6-phosphate. L-Glutamine + D-Fructose 6-phosphate <=> L-Glutamate + D-Glucosamine 6-phosphate (R00768, EC 2.6.1.16). Catalysed by glutamine---fructose-6-phosphate transaminase (isomerizing): glmS (LPA65_03295).
Step 2: D-Glucosamine 6-phosphate <=> alpha-D-Glucosamine 1-phosphate. alpha-D-Glucosamine 1-phosphate <=> D-Glucosamine 6-phosphate (R02060, EC 5.4.2.10). Catalysed by phosphoglucosamine mutase: LPA65_03290.
Step 3: alpha-D-Glucosamine 1-phosphate => N-Acetyl-alpha-D-glucosamine 1-phosphate. Acetyl-CoA + alpha-D-Glucosamine 1-phosphate <=> CoA + N-Acetyl-alpha-D-glucosamine 1-phosphate (R05332, EC 2.3.1.157). Catalysed by bifunctional UDP-N-acetylglucosamine pyrophosphorylase / glucosamine-1-phosphate N-acetyltransferase: glmU (LPA65_02035).
Step 4: N-Acetyl-alpha-D-glucosamine 1-phosphate => UDP-N-acetyl-alpha-D-glucosamine. UTP + N-Acetyl-alpha-D-glucosamine 1-phosphate <=> Diphosphate + UDP-N-acetyl-alpha-D-glucosamine (R00416, EC 2.7.7.23). Catalysed by bifunctional UDP-N-acetylglucosamine pyrophosphorylase / glucosamine-1-phosphate N-acetyltransferase: glmU.
Step 5: UDP-N-acetyl-alpha-D-glucosamine => UDP-N-acetyl-3-(1-carboxyvinyl)-D-glucosamine. Phosphoenolpyruvate + UDP-N-acetyl-alpha-D-glucosamine <=> UDP-N-acetyl-3-(1-carboxyvinyl)-D-glucosamine + Orthophosphate (R00660, EC 2.5.1.7). Catalysed by UDP-N-acetylglucosamine 1-carboxyvinyltransferase: LPA65_02130, murA (LPA65_09605).
Step 6: UDP-N-acetyl-3-(1-carboxyvinyl)-D-glucosamine => UDP-N-acetylmuramate. UDP-N-acetylmuramate + NAD+ <=> UDP-N-acetyl-3-(1-carboxyvinyl)-D-glucosamine + NADH + H+ (R03191, EC 1.3.1.98). Catalysed by UDP-N-acetylmuramate dehydrogenase: murB (LPA65_03260). Alternatively: UDP-N-acetylmuramate + NADP+ <=> UDP-N-acetyl-3-(1-carboxyvinyl)-D-glucosamine + NADPH + H+ (R03192, EC 1.3.1.98). Catalysed by UDP-N-acetylmuramate dehydrogenase: murB.

## UDP-Glc biosynthesis, Glc => UDP-Glc (module M00549, complete in this genome)
Step 1: alpha-D-Glucose => alpha-D-Glucose 6-phosphate. ATP + alpha-D-Glucose <=> ADP + alpha-D-Glucose 6-phosphate (R01786, EC 2.7.1.2). Catalysed by glucokinase: LPA65_06225.
Step 2: alpha-D-Glucose 6-phosphate <=> D-Glucose 1-phosphate. D-Glucose 1-phosphate <=> alpha-D-Glucose 6-phosphate (R00959, EC 5.4.2.2). Catalysed by phosphoglucomutase: LPA65_03035.
Step 3: D-Glucose 1-phosphate <=> UDP-glucose. UTP + D-Glucose 1-phosphate <=> Diphosphate + UDP-glucose (R00289, EC 2.7.7.9). Catalysed by UTP--glucose-1-phosphate uridylyltransferase: galU (LPA65_03005).

## UDP-Gal biosynthesis, Gal => UDP-Gal (module M00554, complete in this genome)
Step 1: alpha-D-Galactose => alpha-D-Galactose 1-phosphate. ATP + alpha-D-Galactose <=> ADP + alpha-D-Galactose 1-phosphate (R01092, EC 2.7.1.6). Catalysed by galactokinase: LPA65_14860.
Step 2: alpha-D-Galactose 1-phosphate <=> UDP-alpha-D-galactose. UDP-glucose + alpha-D-Galactose 1-phosphate <=> D-Glucose 1-phosphate + UDP-alpha-D-galactose (R00955, EC 2.7.7.12). Catalysed by UDPglucose--hexose-1-phosphate uridylyltransferase: LPA65_14850.

## UDP-Galf biosynthesis, UDP-Glc => UDP-Galf (module M01004, complete in this genome)
Step 1: UDP-glucose <=> UDP-alpha-D-galactose (R00291, EC 5.1.3.2). Catalysed by UDP-glucose 4-epimerase: galE (LPA65_02805), LPA65_08395, galE (LPA65_14855).
Step 2: UDP-alpha-D-galactose <=> UDP-alpha-D-galactofuranose (R00505, EC 5.4.99.9). Catalysed by UDP-galactopyranose mutase: glf (LPA65_04810), glf (LPA65_16410).

## Further reactions
* D-Fructose 6-phosphate <=> D-Mannose 6-phosphate. D-Mannose 6-phosphate <=> D-Fructose 6-phosphate (R00772, EC 5.3.1.8). Catalysed by mannose-6-phosphate isomerase: manA (LPA65_09710).
* D-Glucosamine 6-phosphate => D-Fructose 6-phosphate. D-Glucosamine 6-phosphate + H2O <=> D-Fructose 6-phosphate + Ammonia (R00765, EC 3.5.99.6). Catalysed by glucosamine-6-phosphate deaminase: LPA65_01015.
* UDP-N-acetyl-alpha-D-glucosamine <=> UDP-N-acetyl-D-mannosamine (R00420, EC 5.1.3.14). Catalysed by UDP-N-acetylglucosamine 2-epimerase (non-hydrolysing): LPA65_04770.
* N-Acetyl-D-mannosamine 6-phosphate <=> N-Acetyl-D-glucosamine 6-phosphate. N-Acetyl-D-glucosamine 6-phosphate <=> N-Acetyl-D-mannosamine 6-phosphate (R02087, EC 5.1.3.9). Catalysed by N-acylglucosamine-6-phosphate 2-epimerase: LPA65_15225.
* N-Acetyl-D-glucosamine 6-phosphate => D-Glucosamine 6-phosphate. N-Acetyl-D-glucosamine 6-phosphate + H2O <=> D-Glucosamine 6-phosphate + Acetate (R02059, EC 3.5.1.25). Catalysed by N-acetylglucosamine-6-phosphate deacetylase: nagA (LPA65_02440).
* N-Acetyl-D-glucosamine => N-Acetyl-D-glucosamine 6-phosphate. Protein N(pi)-phospho-L-histidine + N-Acetyl-D-glucosamine <=> Protein histidine + N-Acetyl-D-glucosamine 6-phosphate (R05199, EC 2.7.1.193). Catalysed by sugar PTS system EIIA component: LPA65_12970; N-acetylglucosamine PTS system EIICBA or EIICB component: LPA65_11050, LPA65_12815.
* N-Acetylmuramic acid 6-phosphate <=> N-Acetyl-D-glucosamine 6-phosphate. (R)-Lactate + N-Acetyl-D-glucosamine 6-phosphate <=> N-Acetylmuramic acid 6-phosphate + H2O (R08555, EC 4.2.1.126). Catalysed by N-acetylmuramic acid 6-phosphate etherase: murQ (LPA65_14985).
* N-Acetylmuramate => N-Acetylmuramic acid 6-phosphate. N-Acetylmuramate + Protein N(pi)-phospho-L-histidine <=> N-Acetylmuramic acid 6-phosphate + Protein histidine (R08559, EC 2.7.1.192). Catalysed by sugar PTS system EIIA component: LPA65_12970.
* alpha-D-Glucose 6-phosphate <=> beta-D-Fructose 6-phosphate (R02740, EC 5.3.1.9). Catalysed by glucose-6-phosphate isomerase: LPA65_10910.
* alpha-D-Glucose 6-phosphate <=> D-Fructose 6-phosphate (R13199, EC 5.3.1.9). Catalysed by glucose-6-phosphate isomerase: LPA65_10910.
* D-Glucose 1-phosphate <=> ADP-glucose. ATP + D-Glucose 1-phosphate <=> Diphosphate + ADP-glucose (R00948, EC 2.7.7.27). Catalysed by glucose-1-phosphate adenylyltransferase: LPA65_00090, glgD (LPA65_00095).
* UDP-L-arabinose <=> UDP-L-arabinofuranose (R09009, EC 5.4.99.9). Catalysed by UDP-galactopyranose mutase: glf.
* D-Mannose => D-Mannose 6-phosphate. Protein N(pi)-phospho-L-histidine + D-Mannose <=> Protein histidine + D-Mannose 6-phosphate (R02630, EC 2.7.1.191). Catalysed by mannose PTS system EIIA component: LPA65_02530; mannose PTS system EIIAB component: LPA65_02505; mannose PTS system EIIC component: LPA65_02510; mannose PTS system EIID component: LPA65_02515.
* D-Fructose => D-Fructose 6-phosphate. ATP + D-Fructose <=> ADP + D-Fructose 6-phosphate (R00760, EC 2.7.1.4). Catalysed by fructokinase: LPA65_00840.
* D-Glucose => alpha-D-Glucose 6-phosphate. Protein N(pi)-phospho-L-histidine + D-Glucose <=> Protein histidine + alpha-D-Glucose 6-phosphate (R02738, EC 2.7.1.199). Catalysed by sugar PTS system EIIA component: LPA65_12970.

## Modules complete in this genome
* UDP-Glc biosynthesis, Glc => UDP-Glc (M00549)
* UDP-Gal biosynthesis, Gal => UDP-Gal (M00554)
* UDP-GlcNAc biosynthesis, prokaryotes, Fru-6P => UDP-GlcNAc (M00909)
* UDP-MurNAc biosynthesis, Fru-6P => UDP-MurNAc (M00995)
* UDP-Galf biosynthesis, UDP-Glc => UDP-Galf (M01004)
